Pathway: Carbon fixation pathways in prokaryotes - Psychrobacillus sp. AK 1817
KEGG pathway psyh00720
Organism: Psychrobacillus sp. AK 1817 (Prokaryotes > Bacteria > Bacilli > Psychrobacillus)
Projected from a reference pathway through KEGG orthologs, so not all of it need apply to this organism.
Class: Metabolism > Energy metabolism

Carbon fixation is an important pathway for autotrophs living in various environments. Plants and cyanobacteria fix CO2 as organic compounds using solar energy mainly by the reductive pentose phosphate cycle (also called Calvin cycle, Calvin-Benson cycle, or Calvin-Benson-Bassham cycle). There are, at least, five additional carbon fixation pathways known to exist in autotrophic bacteria and archaea, which differ in reducing compounds, energy source, and oxygen sensitivity of enzymes. (i) The reductive citric acid cycle (Arnon-Buchanan cycle) is found in microaerophiles and anaerobes, such as green sulfur bacteria. In one complete turn of this cycle, four molecules of CO2 are fixed by the enzymes that are sensitive to oxygen, resulting in the production of one molecule of oxaloacetate, which is itself an intermediate of the cycle. (ii) The reductive acetyl-CoA pathway (Wood-Ljungdahl pathway) is found in strictly anaerobic bacteria and archaea (Proteobacteria, Planctomycetes, Spirochaetes, and Euryarchaeota), some of which are methane-forming. A bifunctional enzyme, carbon monoxide dehydrogenase/acetyl-CoA synthase, catalyzes the reactions from CO2 to CO and from CO2 to a methyl group, and then to generate acetyl-CoA. (iii) The 3-hydroxypropionate bicycle is found in some green non-sulphur bacteria of the family Chloroflexaceae. In one complete turn of this bicycle, three molecules of bicarbonate are converted into one molecule of pyruvate. In addition, this bicycle provides the secondary benefit of useful intermediates for biosynthesis: acetyl-CoA, glyoxylate, and succinyl-CoA. (iv) The hydroxypropionate-hydroxybutyrate cycle is found in aerobic Crenarchaeota, Acidianus, Metallosphaera, and Sulfolobales. Some of the intermediates and the carboxylation reactions are the same as in the 3-hydroxypropionate bicycle. One complete turn of this cycle generates two molecules of acetyl-CoA, one of which is reutilized in the the cycle and the other is removed for cell material biosynthesis. (v) The dicarboxylate-hydroxybutyrate cycle was named after its intermediates: succinate (a kind of dicarboxylate) and hydroxybutyrate. This cycle has been found only in Ignicoccus hospitals, a strictly anaerobic hyperthermophilic archaea. Recent genome study suggests that this cycle may exist in Desulfurococcales (to which Ignicoccus belongs) and Thermoproteales (a taxon close to the origin of archaea). The first half of the cycle, from acetyl-CoA to succinate-CoA, corresponds to the reductive citric acid cycle and the latter half of the cycle, from succinate-CoA to two molecules of acetyl-CoA, corresponds to the hydroxypropionate-hydroxybutyrate cycle.

Phosphate acetyltransferase-acetate kinase pathway, acetyl-CoA => acetate (module M00579, complete in this genome):
Step 1: Acetyl-CoA <=> Acetyl phosphate. Acetyl-CoA + Orthophosphate <=> CoA + Acetyl phosphate (R00230, EC 2.3.1.8). Catalysed by phosphate acetyltransferase: pta (D0S48_09275).
Step 2: Acetyl phosphate <=> Acetate. ATP + Acetate <=> ADP + Acetyl phosphate (R00315, EC 2.7.2.1). Catalysed by acetate kinase: D0S48_19775.

Reductive citrate cycle (Arnon-Buchanan cycle) (module M00173, partly present):
Step 1: Acetyl-CoA => Pyruvate. 2 Reduced ferredoxin + Acetyl-CoA + CO2 + 2 H+ <=> 2 Oxidized ferredoxin + Pyruvate + CoA (R01196, EC 1.2.7.11). Catalysed by 2-oxoglutarate/2-oxoacid ferredoxin oxidoreductase subunit alpha: D0S48_05110; 2-oxoglutarate/2-oxoacid ferredoxin oxidoreductase subunit beta: D0S48_05105.
Step 2: Pyruvate => Phosphoenolpyruvate. Reaction R00199 or R00206. No gene is listed for this step.
Step 3: Phosphoenolpyruvate => Oxaloacetate. Reaction R00345. No gene is listed for this step.
Alternative to steps 2-3: Pyruvate => Oxaloacetate. ATP + Pyruvate + HCO3- <=> ADP + Orthophosphate + Oxaloacetate (R00344, EC 6.4.1.1). Catalysed by pyruvate carboxylase: pyc (D0S48_06185).
Step 4: Oxaloacetate => (S)-Malate. (S)-Malate + NAD+ <=> Oxaloacetate + NADH + H+ (R00342, EC 1.1.1.37). Catalysed by malate dehydrogenase: mdh (D0S48_19875).
Step 5: (S)-Malate <=> Fumarate. (S)-Malate <=> Fumarate + H2O (R01082, EC 4.2.1.2). Catalysed by fumarate hydratase, class I: D0S48_16965; fumarate hydratase, class II: fumC (D0S48_14805).
Step 6: Fumarate <=> Succinate. Quinone + Succinate <=> Hydroquinone + Fumarate (R02164, EC 1.3.5.1). Catalysed by succinate dehydrogenase flavoprotein subunit: D0S48_20230; succinate dehydrogenase iron-sulfur subunit: D0S48_20235.
Step 7: Succinate => Succinyl-CoA. ATP + Succinate + CoA <=> ADP + Orthophosphate + Succinyl-CoA (R00405, EC 6.2.1.5). Catalysed by succinyl-CoA synthetase alpha subunit: D0S48_05545; succinyl-CoA synthetase beta subunit: D0S48_05550.
Step 8: Succinyl-CoA => 2-Oxoglutarate. 2 Reduced ferredoxin + Succinyl-CoA + CO2 + 2 H+ <=> 2 Oxidized ferredoxin + 2-Oxoglutarate + CoA (R01197, EC 1.2.7.11, 1.2.7.3). Catalysed by 2-oxoglutarate/2-oxoacid ferredoxin oxidoreductase subunit alpha: D0S48_05110; 2-oxoglutarate/2-oxoacid ferredoxin oxidoreductase subunit beta: D0S48_05105.
Step 9: 2-Oxoglutarate => Isocitrate. Isocitrate + NADP+ <=> 2-Oxoglutarate + CO2 + NADPH + H+ (R00267, EC 1.1.1.42). Catalysed by isocitrate dehydrogenase: D0S48_19870.
Step 10: Isocitrate => cis-Aconitate. Isocitrate <=> cis-Aconitate + H2O (R01900, EC 4.2.1.3). Catalysed by aconitate hydratase A / 2-methylisocitrate dehydratase: acnA (D0S48_02505).
Step 11: cis-Aconitate => Citrate. Citrate <=> cis-Aconitate + H2O (R01325, EC 4.2.1.3). Catalysed by aconitate hydratase A / 2-methylisocitrate dehydratase: acnA.
Step 12: Citrate => (3S)-Citryl-CoA. Reaction R01322. No gene is listed for this step.
Step 13: (3S)-Citryl-CoA => Oxaloacetate + Acetyl-CoA. Reaction R00354. No gene is listed for this step.

Further reactions:
Acetyl-CoA => Malonyl-CoA. ATP + Acetyl-CoA + HCO3- <=> ADP + Orthophosphate + Malonyl-CoA (R00742, EC 6.4.1.2). Catalysed by acetyl-CoA carboxylase, biotin carboxylase subunit: accC (D0S48_01155), D0S48_06035; acetyl-CoA carboxylase carboxyl transferase subunit alpha: accA (D0S48_19840).
(S)-Methylmalonyl-CoA => (R)-Methylmalonyl-CoA. (R)-Methylmalonyl-CoA <=> (S)-Methylmalonyl-CoA (R02765, EC 5.1.99.1). Catalysed by methylmalonyl-CoA/ethylmalonyl-CoA epimerase: mce (D0S48_01610).
(R)-Methylmalonyl-CoA <=> Succinyl-CoA (R00833, EC 5.4.99.2). Catalysed by methylmalonyl-CoA mutase: D0S48_01590, D0S48_01595.
Acetoacetyl-CoA => Acetyl-CoA. 2 Acetyl-CoA <=> CoA + Acetoacetyl-CoA (R00238, EC 2.3.1.9). Catalysed by acetyl-CoA C-acetyltransferase: D0S48_04010, D0S48_09105, D0S48_15650.
Formate + Tetrahydrofolate => 10-Formyltetrahydrofolate. Tetrahydrofolate + Formate + ATP <=> ADP + Orthophosphate + 10-Formyltetrahydrofolate (R00943, EC 6.3.4.3). Catalysed by formate--tetrahydrofolate ligase: D0S48_03120.
10-Formyltetrahydrofolate => 5,10-Methenyltetrahydrofolate. 5,10-Methenyltetrahydrofolate + H2O <=> 10-Formyltetrahydrofolate + H+ (R01655, EC 3.5.4.9). Catalysed by methylenetetrahydrofolate dehydrogenase (NADP+) / methenyltetrahydrofolate cyclohydrolase: folD (D0S48_01170).
5,10-Methenyltetrahydrofolate => 5,10-Methylenetetrahydrofolate. 5,10-Methylenetetrahydrofolate + NADP+ <=> 5,10-Methenyltetrahydrofolate + NADPH (R01220, EC 1.5.1.5). Catalysed by methylenetetrahydrofolate dehydrogenase (NADP+) / methenyltetrahydrofolate cyclohydrolase: folD.
Acetate => Acetyl-CoA. ATP + Acetate + CoA <=> AMP + Diphosphate + Acetyl-CoA (R00235, EC 6.2.1.1). Catalysed by acetyl-CoA synthetase: D0S48_19515, D0S48_19735.

Modules complete in this genome:
Phosphate acetyltransferase-acetate kinase pathway, acetyl-CoA => acetate (M00579)
